CTP biosynthesis via salvage pathway in Halorubrum lipolyticum DSM 21995

Class: Pyrimidine metabolism. Proteins placed by automatic annotation (unreviewed entries).

Sub-pathway: CTP from cytidine
Step 1 of 3: uridine/cytidine kinase (EC 2.7.1.48). Genes: udk (C469_00195, M0P523)
  uridine + ATP = UMP + ADP + H(+) [RHEA:16825]
  cytidine + ATP = CMP + ADP + H(+) [RHEA:24674]
